One subsystem of 1926283.3 (emmamglass/ProbioticsAndWomensHealth), a genome-scale metabolic model of Lachnoclostridium edouardi: 16 reactions and 12 genes.
The model file names no subsystems; reactions are grouped by the subsystem or pathway that their identifiers have in BiGG, VMH, KEGG or MetaCyc, so a group may be only a fragment of its pathway.
Identifiers like csh:Closa_3657 are KEGG genes, often of other species, which seem to stand in for this genome's matching genes.

1. (2R,3S)-3-isopropylmalate:NAD+ oxidoreductase, EC 1.1.1.85
   3-Isopropylmalate + NAD ⇌ 2-isopropyl-3-oxosuccinate + NADH + H+  (cytosol)
   Genes: csh:Closa_3657

2. (R)-2-Methylmalate Hydro-Lyase, EC 4.2.1.35
   D-Citramalate ⇌ H2O + Citraconate  (cytosol)
   Genes: cbol:CGC65_10875 or lacy:A4V08_06940 or gfe:Gferi_15740

3. 2-methylmaleate hydratase
   Citraconate + H2O ⇌ D-erythro-3-Methylmalate  (cytosol)
   Genes: cbol:CGC65_10875 or lacy:A4V08_06940 or gfe:Gferi_15740

4. (2R,3S)-3-methylmalate:NAD+ oxidoreductase, EC 1.1.1.85
   D-erythro-3-Methylmalate + NAD → 2-Oxobutyrate + NADH + CO2  (cytosol)
   Genes: csh:Closa_3657

5. Acetolactate Synthase, EC 2.2.1.6
   Pyruvate + H+ + 2-Oxobutyrate ⇌ CO2 + 2-Aceto-2-hydroxybutanoate  (cytosol)
   Genes: csh:Closa_2207 or dvm:DvMF_2624 or csh:Closa_0571 or cbol:CGC65_04640

6. (S)-2-Aceto-2-hydroxybutanoate:NADP+ oxidoreductase (isomerizing), EC 1.1.1.86, 5.4.99.3
   2-Aceto-2-hydroxybutanoate ⇌ (R)-3-Hydroxy-3-methyl-2-oxopentanoate  (cytosol)
   Genes: cso:CLS_19570

7. (R)-2,3-Dihydroxy-3-methylpentanoate:NADP+ oxidoreductase, EC 1.1.1.86
   2,3-Dihydroxy-3-methylvalerate + NADP ⇌ NADPH + H+ + (R)-3-Hydroxy-3-methyl-2-oxopentanoate  (cytosol)
   Genes: cso:CLS_19570

8. Isopropylmalate Isomerase, EC 4.2.1.33
   3-Isopropylmalate ⇌ H2O + 2-Isopropylmaleate  (cytosol)
   Genes: cbol:CGC65_10875 or lacy:A4V08_06940 or gfe:Gferi_15740

9. Isopropylmalate Isomerase, EC 4.2.1.33
   2-Isopropylmalate ⇌ 2-Isopropylmaleate + H2O  (cytosol)
   Genes: cbol:CGC65_10875 or lacy:A4V08_06940 or gfe:Gferi_15740

10. (R)-2,3-Dihydroxy-3-methylbutanoate:NADP+ oxidoreductase, EC 1.1.1.86
   NADP + 2,3-Dihydroxy-isovalerate ⇌ NADPH + H+ + 2-Oxo-3-hydroxyisovalerate  (cytosol)
   Genes: cso:CLS_19570

11. (S)-2-Acetolactate methylmutase, EC 1.1.1.86, 5.4.99.3
   (2S)-2-hydroxy-2-methyl-3-oxobutanoate ⇌ 2-Oxo-3-hydroxyisovalerate  (cytosol)
   Genes: cso:CLS_19570

12. Dihydroxy-Acid Dehydratase, EC 4.2.1.9
   2,3-Dihydroxy-3-methylvalerate → H2O + 3MOP  (cytosol)
   Genes: cbol:CGC65_04635 or ain:Acin_2257

13. (S)-2-acetolactate pyruvate-lyase (carboxylating), EC 2.2.1.6, 4.1.3.18
   2 Pyruvate + H+ → CO2 + (2S)-2-hydroxy-2-methyl-3-oxobutanoate  (cytosol)
   Genes: csh:Closa_2207 or dvm:DvMF_2624 or csh:Closa_0571 or cbol:CGC65_04640

14. (R)-2,3-Dihydroxy-3-methylbutanoate:NADP+ oxidoreductase (isomerizing), EC 1.1.1.86
   (2S)-2-hydroxy-2-methyl-3-oxobutanoate + NADPH + H+ ⇌ (2R)-2,3-dihydroxy-3-methylbutanoate + NADP  (cytosol)
   Genes: cso:CLS_19570

15. (R)-2,3-Dihydroxy-3-methylbutanoate hydro-lyase, EC 4.2.1.9
   (2R)-2,3-dihydroxy-3-methylbutanoate → H2O + 3-Methyl-2-oxobutanoate  (cytosol)
   Genes: cbol:CGC65_04635 or ain:Acin_2257

16. 2-Isopropylmalate Synthase, EC 2.3.3.13, 4.1.3.12
   H2O + Acetyl-CoA + 3-Methyl-2-oxobutanoate → CoA + H+ + 2-Isopropylmalate  (cytosol)
   Genes: cbol:CGC65_03425

Genes: csh:Closa_3657, cbol:CGC65_10875, lacy:A4V08_06940, gfe:Gferi_15740, cso:CLS_19570, cbol:CGC65_04635, ain:Acin_2257, csh:Closa_2207, dvm:DvMF_2624, csh:Closa_0571, cbol:CGC65_04640, cbol:CGC65_03425

Subsystem: Valine, leucine and isoleucine biosynthesis